Pantothenate and CoA biosynthesis in unclassified Catabacter (metagenomic species pangenome msp_0613)
Subsystem of Gut microbiome atlas model msp_0613, a genome-scale metabolic model of unclassified Catabacter (metagenomic species pangenome msp_0613). It holds 9 reactions.
The model file names no subsystems; reactions are grouped by the subsystem or pathway that their identifiers have in BiGG, VMH, KEGG or MetaCyc, so a group may be only a fragment of its pathway.

1. ATP:pantothenate 4'-phosphotransferase (rxn02128), EC 2.7.1.33, 2.7.1.34
   ATP + Pantetheine => ADP + Phosphopantetheine  (cytosol)

2. ATP:pantetheine-4'-phosphate adenylyltransferase (rxn02175), EC 2.7.7.3
   ATP + Phosphopantetheine <=> PPi + Dephospho-CoA  (cytosol)

3. ATP:dephospho-CoA 3'-phosphotransferase (rxn00100), EC 2.7.1.24
   ATP + Dephospho-CoA => ADP + CoA  (cytosol)

4. 2,3-Dihydroxy-3-methylbutanoate:NADP+ oxidoreductase (isomerizing) (rxn02186), EC 1.1.1.86
   NADPH + H+ + ALCTT => NADP + 2,3-Dihydroxy-isovalerate  (cytosol)

5. 2,3-Dihydroxy-3-methylbutanoate hydro-lyase (rxn00898), EC 4.2.1.9
   2,3-Dihydroxy-isovalerate => H2O + 3-Methyl-2-oxobutanoate  (cytosol)

6. ATP:pantothenate 4'-phosphotransferase (rxn03047), EC 2.7.1.33
   ATP + N-Pantothenoylcysteine <=> ADP + (R)-4'-Phosphopantothenoyl-L-cysteine  (cytosol)

7. N-[(R)-4'-Phosphopantothenoyl]-L-cysteine carboxy-lyase (rxn02341), EC 4.1.1.36
   H+ + (R)-4'-Phosphopantothenoyl-L-cysteine => CO2 + Phosphopantetheine  (cytosol)

8. ATP:pantothenate 4'-phosphotransferase (rxn12510), EC 2.7.1.33
   ATP + PAN => ADP + 4-phosphopantothenate  (cytosol)

9. phosphopantothenate-cysteine ligase (rxn09177), EC 6.3.2.5
   CTP + L-Cysteine + 4-phosphopantothenate => PPi + CMP + (R)-4'-Phosphopantothenoyl-L-cysteine  (cytosol)